AGORA2 Alistipes finegoldii DSM 17242: Vitamin B6 metabolism
Organism: Alistipes finegoldii DSM 17242
11 reactions and 12 genes.

reaction | equation | compartment | EC | gene rule | PMID
Erythrose 4-phosphate dehydrogenase | D-Erythrose 4-phosphate + H2O + NAD+ <=> 4-Phospho-D-erythronate + 2 H+ + NADH | cytosol | 1.2.1.72 | 679935.3.573.peg | -
Erythronate 4-phosphate (4per) dehydrogenase | 4-Phospho-D-erythronate + NAD+ <=> H+ + NADH + 2-Oxo-3-hydroxy-4-phosphobutanoate | cytosol | 1.1.1.290 | 679935.3.1956_3.peg or 679935.3.2878_4.peg or 679935.3.3194_4.peg | -
O-Phospho-4-hydroxy-L-threonine:2-oxoglutarate aminotransferase | L-glutamate + 2-Oxo-3-hydroxy-4-phosphobutanoate <=> 2-Oxoglutarate + O-Phospho-4-hydroxy-L-threonine | cytosol | 2.6.1.52 | 679935.3.3195.peg | -
4-Hydroxy-L-threonine synthase | H2O + O-Phospho-4-hydroxy-L-threonine => 4-Hydroxy-L-threonine + phosphate | cytosol | 4.2.3.1 | g.27343.CDS.1863 or g.27343.CDS.1947 | -
Pyridoxine 5-phosphate synthase | 1-deoxy-D-xylulose 5-phosphate + NAD+ + O-Phospho-4-hydroxy-L-threonine => CO2 + 2 H2O + H+ + NADH + Pyridoxine 5-phosphate + phosphate | cytosol | 2.6.99.2 | 679935.3.peg.1895 | -
NAD-dependent threonine 4-phosphate dehydrogenase | NAD+ + O-Phospho-4-hydroxy-L-threonine <=> 2-Amino-3-oxo-4-phosphonooxybutyrate + H+ + NADH | cytosol | 1.1.1.262 | 679935.3.1076_6.peg | -
4-hydroxythreonine-4-phosphate dehydrogenase | 2-Amino-3-oxo-4-phosphonooxybutyrate + H+ => 3-Amino-2-oxopropyl phosphate + CO2 | cytosol | 1.1.1.262 | g.27343.CDS.1537 | -
pyridoxine 5-phosphate synthase | 3-Amino-2-oxopropyl phosphate + 1-deoxy-D-xylulose 5-phosphate => 2 H2O + H+ + Pyridoxine 5-phosphate + phosphate | cytosol | 2.6.99.2 | 679935.3.1895.peg | -
Pyridoxamine Kinase | ATP + Pyridoxamine => ADP + H+ + Pyridoxamine 5-phosphate | cytosol | 2.7.1.35 | g.27343.CDS.1773 | -
Pyridoxal Kinase | ATP + Pyridoxal => ADP + H+ + Pyridoxal 5-phosphate | cytosol | 2.7.1.35 | g.27343.CDS.1773 | -
Pyridoxine Kinase | ATP + Pyridoxine => ADP + H+ + Pyridoxine 5-phosphate | cytosol | 2.7.1.35 | g.27343.CDS.1773 | -